A KEGG organism pathway
Organism: Thermoleptolyngbya sichuanensis (Prokaryotes > Bacteria > Cyanobacteriota > Thermoleptolyngbya)
Projected from a reference pathway through KEGG orthologs, so not all of it need apply to this organism.

Reactions:
- 3-Hydroxyanthranilate => Cinnavalininate. 2 3-Hydroxyanthranilate + 4 Oxygen <=> Cinnavalininate + 2 Superoxide + 2 Hydrogen peroxide + 2 H+ (R02670, EC 1.11.1.21). Catalysed by catalase-peroxidase: katG (HPC62_15280).
- (Indol-3-yl)acetamide => Indole-3-acetate. (Indol-3-yl)acetamide + H2O <=> Indole-3-acetate + Ammonia (R03096, EC 3.5.1.4). Catalysed by amidase: HPC62_12145, HPC62_17240.
- 3-Indoleacetonitrile => Indole-3-acetate. 3-Indoleacetonitrile + 2 H2O <=> Indole-3-acetate + Ammonia (R03093, EC 3.5.5.1). Catalysed by nitrilase: HPC62_07510.
- 3-Hydroxykynurenamine => 4,8-Dihydroxyquinoline. 3-Hydroxykynurenamine + Oxygen <=> 4,8-Dihydroxyquinoline + Ammonia + Hydrogen peroxide (R04907, EC 1.4.3.4). Catalysed by monoamine oxidase: HPC62_05770.
- 2-Oxoadipate => Glutaryl-CoA. 2-Oxoadipate + CoA + NAD+ <=> Glutaryl-CoA + CO2 + NADH + H+ (R01933, EC 1.2.1.-). Catalysed by dihydrolipoyl dehydrogenase: lpdA (HPC62_07670).
- 5-Hydroxykynurenamine => 4,6-Dihydroxyquinoline. 5-Hydroxykynurenamine + H2O + Oxygen <=> 4,6-Dihydroxyquinoline + Ammonia + Hydrogen peroxide + H2O (R04908, EC 1.4.3.4). Catalysed by monoamine oxidase: HPC62_05770.
- Serotonin => 5-Hydroxyindoleacetaldehyde. Serotonin + H2O + Oxygen <=> 5-Hydroxyindoleacetaldehyde + Ammonia + Hydrogen peroxide (R02908, EC 1.4.3.4). Catalysed by monoamine oxidase: HPC62_05770.
- Tryptamine => Indole-3-acetaldehyde. Tryptamine + H2O + Oxygen <=> Indole-3-acetaldehyde + Ammonia + Hydrogen peroxide (R02173, EC 1.4.3.4). Catalysed by monoamine oxidase: HPC62_05770.

Name of this pathway: Tryptophan metabolism - Thermoleptolyngbya sichuanensis
KEGG pathway theu00380
Class: Metabolism > Amino acid metabolism
